Nucleotide metabolism > purines > salvage pathway > adenine phosphoribosyltransferase
Medicago truncatula, MapMan bin assignment (PLAZA 5.0)

Identifier: 6.1.3.1
Parent bin: Nucleotide metabolism > purines > salvage pathway

Genes assigned to this bin (4):
Medtr3g103010, Medtr5g012210, Medtr3g106780, Medtr4g101460
